# Selenocompound metabolism - Desulfohalobium retbaense
KEGG pathway drt00450
Organism: Desulfohalobium retbaense (Prokaryotes > Bacteria > Thermodesulfobacteriota > Desulfohalobium)
The steps and any description are KEGG's general ones. This genome's genes are matched to them by orthology.
Class: Metabolism > Metabolism of other amino acids

Reactions
- Hydrogen selenide => Selenophosphoric acid. ATP + Hydrogen selenide + H2O <=> AMP + Selenophosphoric acid + Orthophosphate (R03595, EC 2.7.9.3). Catalysed by selenide, water dikinase: Dret_2036.
- L-Seryl-tRNA(Sec) + Selenophosphoric acid => L-Selenocysteinyl-tRNA(Sec). L-Seryl-tRNA(Sec) + Selenophosphoric acid <=> L-Selenocysteinyl-tRNA(Sec) + Orthophosphate (R08219, EC 2.9.1.1). Catalysed by L-seryl-tRNA(Ser) seleniumtransferase: Dret_0760.
- Selenate => Adenylyl selenate. ATP + Selenate <=> Diphosphate + Adenylyl selenate (R04929, EC 2.7.7.4). Catalysed by sulfate adenylyltransferase: Dret_2034, Dret_1968.
- Selenohomocysteine => L-Selenomethionine. Selenohomocysteine + 5-Methyltetrahydropteroyltri-L-glutamate <=> L-Selenomethionine + Tetrahydropteroyltri-L-glutamate (R09365, EC 2.1.1.13). Catalysed by 5-methyltetrahydrofolate--homocysteine methyltransferase: Dret_0859.
- L-Selenomethionine => Selenomethionyl-tRNA(Met). ATP + L-Selenomethionine + tRNA(Met) <=> AMP + Diphosphate + Selenomethionyl-tRNA(Met) (R04773, EC 6.1.1.10). Catalysed by methionyl-tRNA synthetase: Dret_0315.
- Selenite => Hydrogen selenide. Hydrogen selenide + 3 NADP+ + 3 H2O <=> Selenite + 3 NADPH + 5 H+ (R03596, EC 1.8.1.9). Catalysed by thioredoxin reductase (NADPH): Dret_0542, Dret_1907, Dret_0772.
- Methylselenic acid => Methaneselenol. 2 NADPH + 2 H+ + Methylselenic acid <=> 2 NADP+ + 2 H2O + Methaneselenol (R09372, EC 1.8.1.9). Catalysed by thioredoxin reductase (NADPH): Dret_0542, Dret_1907, Dret_0772.
